Pathway: Virion - Hepatitis viruses - Herpailurus yagouaroundi (jaguarundi)
KEGG pathway pyu03272
Organism: Herpailurus yagouaroundi (jaguarundi) (Eukaryotes > Animals > Mammals > Carnivora)
The steps and any description are KEGG's general ones. This genome's genes are matched to them by orthology.
Class: Genetic Information Processing > Information processing in viruses

## Genes
- DPP4 (121030615): dipeptidyl peptidase 4 isoform X1 [K01278; EC 3.4.14.5]
- EGFR (121017018): epidermal growth factor receptor [K04361; EC 2.7.10.1]
- CLDN20 (121013279): claudin-20 [K06087]
- CLDN7 (121016022): claudin-7 [K06087]
- CLDN15 (121017665): claudin-15 [K06087]
- CLDN3 (121017734): claudin-3 [K06087]
- CLDN4 (121017736): claudin-4 [K06087]
- CLDN6 (121019637): claudin-6 isoform X1 [K06087]
- CLDN9 (121019638): claudin-9 isoform X1 [K06087]
- CLDN5 (121023284): claudin-5 [K06087]
- 121024058: LOW QUALITY PROTEIN: claudin-34-like [K06087]
- CLDN34 (121025164): claudin-34 [K06087]
- 121025175: putative claudin-24 [K06087]
- CLDN2 (121025710): claudin-2 [K06087]
- CLDN19 (121026959): claudin-19 [K06087]
- CLDN12 (121027994): claudin-12 [K06087]
- CLDN18 (121033719): claudin-18 [K06087]
- CLDN11 (121033983): claudin-11 [K06087]
- CLDN1 (121034150): claudin-1 [K06087]
- CLDN16 (121034151): LOW QUALITY PROTEIN: claudin-16 [K06087]
- CLDN25 (121035240): putative claudin-25 [K06087]
- CLDN14 (121035951): claudin-14 isoform X1 [K06087]
- CLDN8 (121036027): claudin-8 [K06087]
- CLDN17 (121036028): claudin-17 [K06087]
- CLDN10 (121037791): claudin-10 isoform X1 [K06087]
- 121039650: putative claudin-24 [K06087]
- CLDN22 (121039651): claudin-22 [K06087]
- CLDN23 (121039768): claudin-23 [K06087]
- OCLN (121014779): occludin [K06088]
- HSPG2 (121022703): basement membrane-specific heparan sulfate proteoglycan core protein isoform X1 [K06255]
- CD9 (121022098): CD9 antigen [K06460]
- CD63 (121040965): CD63 antigen [K06497]
- CD81 (121023896): CD81 antigen isoform X1 [K06508]
- LAMP2 (121025434): lysosome-associated membrane glycoprotein 2 [K06528]
- LAMP1 (121037679): lysosome-associated membrane glycoprotein 1 [K06528]
- EPCAM (121016316): epithelial cell adhesion molecule [K06737]
- TSG101 (121043683): tumor susceptibility gene 101 protein isoform X1 [K12183]
- CHMP4B (121012295): charged multivesicular body protein 4b [K12194]
- CHMP4A (121031565): charged multivesicular body protein 4a isoform X1 [K12194]
- VPS4A (121009714): vacuolar protein sorting-associated protein 4A isoform X1 [K12196]
- VPS4B (121032834): vacuolar protein sorting-associated protein 4B [K12196]
- CHMP1A (121009954): charged multivesicular body protein 1a [K12197]
- CHMP1B (121033200): charged multivesicular body protein 1b [K12197]
- PDCD6IP (121033434): programmed cell death 6-interacting protein isoform X1 [K12200]
- LDLR (121013997): low-density lipoprotein receptor isoform X1 [K12473]
- SCARB1 (121010123): scavenger receptor class B member 1 [K13885]
- SLC10A1 (121031980): sodium/bile acid cotransporter isoform X1 [K14341]
- CHMP7 (121039861): charged multivesicular body protein 7 [K15053]
- IST1 (121009748): vacuolar protein sorting-associated protein IST1 [K19476]
- TGOLN2 (121019173): trans-Golgi network integral membrane protein 2 isoform X1 [K27870]
